# sema4d
Organism: Xenopus tropicalis

Receptors in cell-cell communication lists:
- plxnb1: listed by ConnectomeDB2025; inferred from the human pair; PMID 10520995, 11937491, 12198496, 17244710, 22189792
- plxnb2: listed by ConnectomeDB2025; inferred from the human pair; PMID 15330859
- ptprc: listed by ConnectomeDB2025; inferred from the human pair; PMID 8955171